Organism: Dictyobacter aurantiacus. Proteins placed by automatic annotation (unreviewed entries).

Other members. Genes: nasD (KDAU_06610, A0A401Z908)

Pathway: nitrate reduction (assimilation) (nitrogen metabolism) in Dictyobacter aurantiacus.
